A KEGG organism pathway
Organism: Oceanisphaera profunda (Prokaryotes > Bacteria > other Gammaproteobacteria > Oceanisphaera)
Derived from the reference map by orthology, which does not show that the pathway is active here.

## Genes
  CBP31_01100: endonuclease III [K10773; EC 3.2.2.-, 4.2.99.18]
  CBP31_03495: uracil-DNA glycosylase [K03648; EC 3.2.2.27]
  CBP31_10035: A/G-specific adenine glycosylase [K03575; EC 3.2.2.31]
  CBP31_08380: DNA-formamidopyrimidine glycosylase [K10563; EC 3.2.2.23, 4.2.99.18]
  CBP31_07135: DNA-3-methyladenine glycosidase [K01246; EC 3.2.2.20]
  CBP31_03140: exodeoxyribonuclease III [K01142; EC 3.1.11.2]
  CBP31_07800: DNA polymerase I [K02335; EC 2.7.7.7]
  CBP31_04900: single-stranded-DNA-specific exonuclease RecJ [K07462; EC 3.1.-.-]
  ligA (CBP31_11465): DNA ligase (NAD(+)) LigA [K01972; EC 6.5.1.2]

This pathway is Base excision repair - Oceanisphaera profunda.
KEGG pathway opf03410
Class: Genetic Information Processing > Replication and repair

Base excision repair (BER) is the predominant DNA damage repair pathway for the processing of small base lesions, derived from oxidation and alkylation damages. BER is normally defined as DNA repair initiated by lesion-specific DNA glycosylases and completed by either of the two sub-pathways: short-patch BER where only one nucleotide is replaced and long-patch BER where 2-13 nucleotides are replaced. Each sub-pathway of BER relies on the formation of protein complexes that assemble at the site of the DNA lesion and facilitate repair in a coordinated fashion. This process of complex formation appears to provide an increase in specificity and efficiency to the BER pathway, thereby facilitating the maintenance of genome integrity by preventing the accumulation of highly toxic repair intermediates.
